Citrate cycle (TCA cycle) - Clostridium cadaveris
KEGG pathway ccaa00020
Organism: Clostridium cadaveris (Prokaryotes > Bacteria > Clostridia > Clostridium)
The steps and any description are KEGG's general ones. This genome's genes are matched to them by orthology.
Class: Metabolism > Carbohydrate metabolism

Reactions
  2-Oxoglutarate <=> Succinyl-CoA. 2 Reduced ferredoxin + Succinyl-CoA + CO2 + 2 H+ <=> 2 Oxidized ferredoxin + 2-Oxoglutarate + CoA (R01197, EC 1.2.7.11, 1.2.7.3). Catalysed by 2-oxoglutarate/2-oxoacid ferredoxin oxidoreductase subunit alpha: vorB (KQH81_06275); 2-oxoglutarate/2-oxoacid ferredoxin oxidoreductase subunit beta: KQH81_06280; 2-oxoglutarate ferredoxin oxidoreductase subunit delta: KQH81_06270; 2-oxoglutarate ferredoxin oxidoreductase subunit gamma: KQH81_06285.
  Fumarate <=> (S)-Malate. (S)-Malate <=> Fumarate + H2O (R01082, EC 4.2.1.2). Catalysed by fumarate hydratase subunit alpha: KQH81_15275; fumarate hydratase subunit beta: KQH81_15270.
  Pyruvate <=> Acetyl-CoA. 2 Reduced ferredoxin + Acetyl-CoA + CO2 + 2 H+ <=> 2 Oxidized ferredoxin + Pyruvate + CoA (R01196, EC 1.2.7.1, 1.2.7.11). Catalysed by 2-oxoglutarate/2-oxoacid ferredoxin oxidoreductase subunit alpha: vorB; 2-oxoglutarate/2-oxoacid ferredoxin oxidoreductase subunit beta: KQH81_06280; pyruvate-ferredoxin/flavodoxin oxidoreductase: nifJ (KQH81_06545), nifJ (KQH81_16650).

Modules complete in this genome
  Pyruvate oxidation, pyruvate => acetyl-CoA (M00307)
